# Pantothenate and CoA biosynthesis - Buttiauxella selenatireducens
KEGG pathway bsel00770
Organism: Buttiauxella selenatireducens (Prokaryotes > Bacteria > Enterobacteria > Buttiauxella)
Derived from the reference map by orthology, which does not show that the pathway is active here.
Only part of this genome's gene assignments is listed here.
Class: Metabolism > Metabolism of cofactors and vitamins

[Coenzyme A biosynthesis, pantothenate => CoA (module M00120, complete in this genome)]
1. Pantothenate => D-4'-Phosphopantothenate. ATP + Pantothenate <=> ADP + D-4'-Phosphopantothenate (R03018, EC 2.7.1.33). Catalysed by type I pantothenate kinase: coaA (RHD99_22625).
2. D-4'-Phosphopantothenate => (R)-4'-Phosphopantothenoyl-L-cysteine. CTP + D-4'-Phosphopantothenate + L-Cysteine <=> CMP + Diphosphate + (R)-4'-Phosphopantothenoyl-L-cysteine (R04231, EC 6.3.2.5). Catalysed by phosphopantothenoylcysteine decarboxylase / phosphopantothenate---cysteine ligase: coaBC (RHD99_23530).
3. (R)-4'-Phosphopantothenoyl-L-cysteine => Pantetheine 4'-phosphate. (R)-4'-Phosphopantothenoyl-L-cysteine <=> Pantetheine 4'-phosphate + CO2 (R03269, EC 4.1.1.36). Catalysed by phosphopantothenoylcysteine decarboxylase / phosphopantothenate---cysteine ligase: coaBC.
4. Pantetheine 4'-phosphate <=> Dephospho-CoA. ATP + Pantetheine 4'-phosphate <=> Diphosphate + Dephospho-CoA (R03035, EC 2.7.7.3). Catalysed by pantetheine-phosphate adenylyltransferase: coaD (RHD99_23505).
5. Dephospho-CoA => CoA. ATP + Dephospho-CoA <=> ADP + CoA (R00130, EC 2.7.1.24). Catalysed by dephospho-CoA kinase: coaE (RHD99_20010).

[Pantothenate biosynthesis, valine/L-aspartate => pantothenate (module M00119, complete in this genome)]
1. L-Valine <=> 3-Methyl-2-oxobutanoic acid. Reaction R01214.
2. 3-Methyl-2-oxobutanoic acid => 2-Dehydropantoate. 5,10-Methylenetetrahydrofolate + 3-Methyl-2-oxobutanoic acid + H2O <=> Tetrahydrofolate + 2-Dehydropantoate (R01226, EC 2.1.2.11). Catalysed by 3-methyl-2-oxobutanoate hydroxymethyltransferase: panB (RHD99_19860).
3. 2-Dehydropantoate <=> (R)-Pantoate. (R)-Pantoate + NADP+ <=> 2-Dehydropantoate + NADPH + H+ (R02472, EC 1.1.1.169). Catalysed by 2-dehydropantoate 2-reductase: panE (RHD99_18975).
4. New starting compound: L-Aspartate => beta-Alanine. L-Aspartate <=> beta-Alanine + CO2 (R00489, EC 4.1.1.11). Catalysed by aspartate 1-decarboxylase: panD (RHD99_19870).
5. (R)-Pantoate + beta-Alanine => Pantothenate. ATP + (R)-Pantoate + beta-Alanine <=> AMP + Diphosphate + Pantothenate (R02473, EC 6.3.2.1). Catalysed by pantoate--beta-alanine ligase: panC (RHD99_19865).

[Further reactions]
  Pantetheine 4'-phosphate <=> Dephospho-CoA. Dephospho-CoA + H2O <=> Pantetheine 4'-phosphate + AMP (R03036, EC 3.6.1.9). Catalysed by nucleoside triphosphate diphosphatase: mazG (RHD99_04350).
  CoA + Apo-[acyl-carrier protein] => Acyl-carrier protein + Adenosine 3',5'-bisphosphate. CoA + Apo-[acyl-carrier protein] <=> Adenosine 3',5'-bisphosphate + Acyl-carrier protein (R01625, EC 2.7.8.7). Catalysed by holo-[acyl-carrier protein] synthase: acpS (RHD99_05620); enterobactin synthetase component D / holo-[acyl-carrier protein] synthase: entD (RHD99_18480).
  Acyl-carrier protein => Pantetheine 4'-phosphate + Apo-[acyl-carrier protein]. Acyl-carrier protein + H2O <=> Pantetheine 4'-phosphate + Apo-[acyl-carrier protein] (R01623, EC 3.1.4.14). Catalysed by acyl carrier protein phosphodiesterase: acpH (RHD99_19085).
  Pyruvate => (S)-2-Acetolactate. (S)-2-Acetolactate + CO2 <=> 2 Pyruvate (R00226, EC 2.2.1.6). Catalysed by acetolactate synthase I/II/III large subunit: ilvB (RHD99_18375), ilvI (RHD99_20135), ilvG (RHD99_23060); acetolactate synthase I/III small subunit: ilvN (RHD99_18370), ilvN (RHD99_20130); acetolactate synthase II small subunit: ilvM (RHD99_23055).
  (S)-2-Acetolactate => (R)-2,3-Dihydroxy-3-methylbutanoate. (R)-2,3-Dihydroxy-3-methylbutanoate + NADP+ <=> (S)-2-Acetolactate + NADPH + H+ (R04439, EC 1.1.1.86). Catalysed by ketol-acid reductoisomerase: ilvC (RHD99_23030).
  (R)-2,3-Dihydroxy-3-methylbutanoate => 3-Methyl-2-oxobutanoic acid. (R)-2,3-Dihydroxy-3-methylbutanoate <=> 3-Methyl-2-oxobutanoic acid + H2O (R04441, EC 4.2.1.9). Catalysed by dihydroxy-acid dehydratase: ilvD (RHD99_23045).
  5,6-Dihydrouracil => 3-Ureidopropionate. 5,6-Dihydrouracil + H2O <=> 3-Ureidopropionate (R02269, EC 3.5.2.2). Catalysed by dihydropyrimidinase: hydA (RHD99_11965).
  Pantetheine => Pantetheine 4'-phosphate. ATP + Pantetheine <=> ADP + Pantetheine 4'-phosphate (R02971, EC 2.7.1.33). Catalysed by type I pantothenate kinase: coaA.
  N-((R)-Pantothenoyl)-L-cysteine => (R)-4'-Phosphopantothenoyl-L-cysteine. ATP + N-((R)-Pantothenoyl)-L-cysteine <=> ADP + (R)-4'-Phosphopantothenoyl-L-cysteine (R04391, EC 2.7.1.33). Catalysed by type I pantothenate kinase: coaA.

[Modules complete in this genome]
  Valine/isoleucine biosynthesis, pyruvate => valine / 2-oxobutanoate => isoleucine (M00019)
  Pantothenate biosynthesis, valine/L-aspartate => pantothenate (M00119)
  Coenzyme A biosynthesis, pantothenate => CoA (M00120)
